Citric Acid Cycle in Komagataella phaffii GS115
Subsystem of iMT1026V3 (YeastsModels), a genome-scale metabolic model of Komagataella phaffii GS115. It holds 24 reactions and 19 genes.

- ATP + CoA + Itaconate ⇌ Phosphate + ADP + Itaconyl-CoA in the mitochondria. Itaconate--CoA ligase (ADP-forming), mitochondrial (EC 6.2.1.5), encoded by PAS_chr2-2_0407 and PAS_chr3_0831.
- Ubiquinone-6 + Succinate ⇌ Ubiquinol-6 + Fumarate in the mitochondria. succinate dehydrogenase (ubiquinone-6), mitochondrial (EC 1.3.5.1), encoded by PAS_chr2-2_0283 and PAS_chr3_1111 and PAS_chr1-4_0487 and PAS_chr4_0733.
- H2O + Fumarate ⇌ L-Malate in the mitochondria. fumarase, mitochondrial (EC 4.2.1.2), encoded by PAS_chr3_0647.
- NAD+ + L-Malate ⇌ H+ + NADH + Oxaloacetate in the mitochondria. malate dehydrogenase, mitochondrial (EC 1.1.1.37), encoded by PAS_chr2-1_0238.
- H2O + Acetyl-CoA + Oxaloacetate → H+ + CoA + Citrate in the mitochondria. citrate synthase (EC 2.3.3.1), encoded by PAS_chr1-1_0475.
- Citrate ⇌ Isocitrate in the mitochondria. Aconitate hydratase (EC 4.2.1.3), encoded by PAS_chr1-3_0104 or PAS_chr3_0659.
- NAD+ + Isocitrate → CO2 + NADH + 2-Oxoglutarate in the mitochondria. Isocitrate dehydrogenase (NAD+) (EC 1.1.1.41), encoded by PAS_chr2-1_0120 and PAS_chr4_0580.
- H+ + 2-Oxoglutarate + Lipoamide ⇌ CO2 + S-Succinyldihydrolipoamide in the mitochondria. oxoglutarate dehydrogenase (lipoamide) (EC 1.2.4.2), encoded by PAS_chr2-1_0089 or PAS_chr2-2_0048 or PAS_chr1-3_0094.
- CoA + S-Succinyldihydrolipoamide → Succinyl-CoA + Dihydrolipoamide in the mitochondria. oxoglutarate dehydrogenase (dihydrolipoamide S-succinyltransferase) (EC 2.3.1.61), encoded by PAS_chr2-1_0089 or PAS_chr2-2_0048 or PAS_chr1-3_0094.
- ATP + CoA + Succinate ⇌ Phosphate + ADP + Succinyl-CoA in the mitochondria. Succinate--CoA ligase (ADP-forming) (EC 6.2.1.4), encoded by PAS_chr2-2_0407 and PAS_chr3_0831.
- 5 H+ + Thiamine diphosphate + 2-Oxoglutarate → CO2 + 3-Carboxy-1-hydroxypropyl-ThPP in the mitochondria. 2-Oxogluterate dehydrogenase (EC 1.2.4.2), encoded by PAS_chr2-1_0089.
- 3-Carboxy-1-hydroxypropyl-ThPP + Lipoamide → 4 H+ + Thiamine diphosphate + S-Succinyldihydrolipoamide in the mitochondria. 2-Oxogluterate dehydrogenase (EC 1.2.4.2), encoded by PAS_chr2-1_0089.
- NADP + Isocitrate → CO2 + NADPH + 2-Oxoglutarate in the mitochondria. Isocitrate dehydrogenase (NADP+) (EC 1.1.1.42), encoded by PAS_chr1-1_0233.
- NAD+ + Isocitrate → H+ + NADH + Oxalosuccinate in the mitochondria. Isocitrate:NADP+ oxidoreductase (EC 1.1.1.42), encoded by PAS_chr2-1_0120 and PAS_chr4_0580.
- H+ + Oxalosuccinate → CO2 + 2-Oxoglutarate in the mitochondria. oxalosuccinate carboxy-lyase (2-oxoglutarate-forming) (EC 1.1.1.42), encoded by PAS_chr2-1_0120 and PAS_chr4_0580.
- Citrate ⇌ Isocitrate in the cytosol. aconitase (EC 4.2.1.3), encoded by PAS_chr1-3_0104.
- NADP + Isocitrate → H+ + NADPH + Oxalosuccinate in the cytosol. Isocitrate:NADP+ oxidoreductase (EC 1.1.1.42), encoded by PAS_chr2-1_0580 and PAS_chr1-1_0233.
- H+ + Oxalosuccinate → CO2 + 2-Oxoglutarate in the cytosol. oxalosuccinate carboxy-lyase (2-oxoglutarate-forming) (EC 1.1.1.42), encoded by PAS_chr2-1_0580 and PAS_chr1-1_0233.
- NADP + Isocitrate → CO2 + 2-Oxoglutarate + NADPH in the cytosol. isocitrate dehydrogenase (NADP) (EC 1.1.1.42), encoded by PAS_chr2-1_0580.
- H2O + Acetyl-CoA + Oxaloacetate → CoA + H+ + Citrate in the peroxisome. citrate synthase (EC 2.3.3.1), encoded by PAS_chr1-1_0475.
- Citrate ⇌ Isocitrate in the peroxisome. aconitase (EC 4.2.1.3), no gene assigned.
- Isocitrate + NADP → 2-Oxoglutarate + NADPH + CO2 in the peroxisome. Isocitrate dehydrogenase (NADP+) (EC 1.1.1.42), encoded by PAS_chr2-1_0580.
- H2O + Fumarate ⇌ L-Malate in the cytosol. fumarase (EC 4.2.1.2), encoded by PAS_chr3_0647.
- NAD+ + L-Malate ⇌ H+ + NADH + Oxaloacetate in the cytosol. malate dehydrogenase (EC 1.1.1.37), encoded by PAS_chr4_0815.

Genes: PAS_chr2-1_0089, PAS_chr2-2_0048, PAS_chr1-3_0094, PAS_chr2-1_0120, PAS_chr4_0580, PAS_chr1-1_0233, PAS_chr2-1_0580, PAS_chr2-2_0407, PAS_chr3_0831, PAS_chr2-2_0283, PAS_chr3_1111, PAS_chr1-4_0487, PAS_chr4_0733, PAS_chr1-3_0104, PAS_chr3_0659, PAS_chr1-1_0475, PAS_chr3_0647, PAS_chr4_0815, PAS_chr2-1_0238